One subsystem of AGORA2 Dorea formicigenerans ERR2230157, a genome-scale metabolic model of Dorea formicigenerans ERR2230157, version 2.01: 11 reactions and 10 genes.

reaction | equation | compartment | EC | gene rule | PMID
adenylsuccinate lyase | N6-(1,2-Dicarboxyethyl)-AMP ⇌ AMP + Fumarate | cytosol | 4.3.2.2 | ERR2230157.contigs.RAST.CDS.1090 | -
adenylosuccinate lyase | (S)-2-[5-Amino-1-(5-phospho-D-ribosyl)imidazole-4-carboxamido]succinate ⇌ 5-Amino-1-(5-Phospho-D-ribosyl)imidazole-4-carboxamide + Fumarate | cytosol | 4.3.2.2 | ERR2230157.contigs.RAST.CDS.1090 | -
Phosphoribosylaminoimidazolecarboxamide Formyltransferase | 10-Formyltetrahydrofolate + 5-Amino-1-(5-Phospho-D-ribosyl)imidazole-4-carboxamide ⇌ 5-Formamido-1-(5-phospho-D-ribosyl)imidazole-4-carboxamide + 5,6,7,8-Tetrahydrofolate | cytosol | 2.1.2.3 | ERR2230157.contigs.RAST.CDS.2532 and ERR2230157.contigs.RAST.CDS.2532 | -
IMP Cyclohydrolase | H2O + IMP ⇌ 5-Formamido-1-(5-phospho-D-ribosyl)imidazole-4-carboxamide | cytosol | 2.1.2.3, 3.5.4.10 | ERR2230157.contigs.RAST.CDS.2532 and ERR2230157.contigs.RAST.CDS.2532 | -
Glutamine Phosphoribosyldiphosphate Amidotransferase | L-glutamine + H2O + 5-Phospho-alpha-D-ribose 1-diphosphate → L-glutamate + Diphosphate + 5-Phospho-beta-D-ribosylamine | cytosol | 2.4.2.14 | ERR2230157.contigs.RAST.CDS.2001 or ERR2230157.contigs.RAST.CDS.1091 | -
phosphoribosylglycinamide synthetase | ATP + Glycine + 5-Phospho-beta-D-ribosylamine → ADP + N1-(5-Phospho-D-ribosyl)glycinamide + H+ + phosphate | cytosol | 6.3.4.13 | ERR2230157.contigs.RAST.CDS.508 | -
phosphoribosylglycinamide formyltransferase, irreversible | 10-Formyltetrahydrofolate + N1-(5-Phospho-D-ribosyl)glycinamide → N2-Formyl-N1-(5-phospho-D-ribosyl)glycinamide + H+ + 5,6,7,8-Tetrahydrofolate | cytosol | 2.1.2.2 | ERR2230157.contigs.RAST.CDS.507 | -
Phosphoribosylformylglycinamidine Synthase | ATP + N2-Formyl-N1-(5-phospho-D-ribosyl)glycinamide + L-glutamine + H2O → ADP + 2-(Formamido)-N1-(5-phospho-D-ribosyl)acetamidine + L-glutamate + H+ + phosphate | cytosol | 6.3.5.3 | ERR2230157.contigs.RAST.CDS.292 and unknown gene and ERR2230157.contigs.RAST.CDS.292 | -
phosphoribosylaminoimidazole synthase | ATP + 2-(Formamido)-N1-(5-phospho-D-ribosyl)acetamidine → ADP + 5-amino-1-(5-phospho-D-ribosyl)imidazole + 2 H+ + phosphate | cytosol | 6.3.3.1 | ERR2230157.contigs.RAST.CDS.506 | -
Phosphoribosylaminoimidazole carboxylase | 5-amino-1-(5-phospho-D-ribosyl)imidazole + ATP + Bicarbonate → 5-amino-1-(5-phospho-D-ribosyl)imidazole-4-carboxylate + ADP + H+ + phosphate | cytosol | 4.1.1.21 | unknown gene and ERR2230157.contigs.RAST.CDS.505 | -
phosphoribosylaminoimidazolesuccinocarboxamide synthase | 5-amino-1-(5-phospho-D-ribosyl)imidazole-4-carboxylate + L-aspartate + ATP → (S)-2-[5-Amino-1-(5-phospho-D-ribosyl)imidazole-4-carboxamido]succinate + ADP + H+ + phosphate | cytosol | 6.3.2.6 | ERR2230157.contigs.RAST.CDS.811 | -

Genes: ERR2230157.contigs.RAST.CDS.1090, ERR2230157.contigs.RAST.CDS.2532, ERR2230157.contigs.RAST.CDS.505, ERR2230157.contigs.RAST.CDS.507, ERR2230157.contigs.RAST.CDS.2001, ERR2230157.contigs.RAST.CDS.1091, ERR2230157.contigs.RAST.CDS.508, ERR2230157.contigs.RAST.CDS.506, ERR2230157.contigs.RAST.CDS.811, ERR2230157.contigs.RAST.CDS.292

Subsystem: Purine synthesis